Ligand: HMGB1
Organism: Sus scrofa
Protein name: High mobility group protein B1

Receptors in cell-cell communication lists:
AGER: listed by ConnectomeDB2025; inferred from the human pair; PMID 7592757
CXCR4 (C-X-C chemokine receptor type 4): listed by ConnectomeDB2025; inferred from the human pair; PMID 22370717
HAVCR2: listed by ConnectomeDB2025; inferred from the human pair; PMID 22842346
ITGAV: listed by ConnectomeDB2025; inferred from the human pair; PMID 20826760
ITGB3: listed by ConnectomeDB2025; inferred from the human pair; PMID 20826760
LRP1: listed by ConnectomeDB2025; inferred from the human pair; PMID 36028175
LY96: listed by ConnectomeDB2025; inferred from the human pair; PMID 25559892
SCARA5: listed by ConnectomeDB2025; inferred from the human pair; PMID 27647835
SDC1: listed by ConnectomeDB2025; inferred from the human pair; PMID 1369684
TLR2: listed by ConnectomeDB2025; inferred from the human pair; PMID 19143470
TLR4 (Toll-like receptor 4): listed by ConnectomeDB2025; inferred from the human pair; PMID 20348922
TREM1 (Triggering receptor expressed on myeloid cells 1): listed by ConnectomeDB2025; inferred from the human pair; PMID 38203798